# Carbon fixation pathways in prokaryotes - Pseudomonas sessilinigenes
KEGG pathway psep00720
Organism: Pseudomonas sessilinigenes (Prokaryotes > Bacteria > other Gammaproteobacteria > Pseudomonas)
Projected from a reference pathway through KEGG orthologs, so not all of it need apply to this organism.
Class: Metabolism > Energy metabolism

Reductive citrate cycle (Arnon-Buchanan cycle) (module M00173, partly present)
1. Acetyl-CoA => Pyruvate. Reaction R01196 or R10866. No gene is listed for this step.
2. Pyruvate => Phosphoenolpyruvate. ATP + Pyruvate + H2O <=> AMP + Phosphoenolpyruvate + Orthophosphate (R00199, EC 2.7.9.2). Catalysed by pyruvate, water dikinase: C4K39_1960.
3. Phosphoenolpyruvate => Oxaloacetate. Orthophosphate + Oxaloacetate <=> H2O + Phosphoenolpyruvate + CO2 (R00345, EC 4.1.1.31). Catalysed by phosphoenolpyruvate carboxylase: C4K39_1149.
Alternative to steps 2-3: Pyruvate => Oxaloacetate. ATP + Pyruvate + HCO3- <=> ADP + Orthophosphate + Oxaloacetate (R00344, EC 6.4.1.1). Catalysed by pyruvate carboxylase subunit A: C4K39_3507; pyruvate carboxylase subunit B: C4K39_3508.
4. Oxaloacetate => (S)-Malate. Reaction R00342. No gene is listed for this step.
5. (S)-Malate <=> Fumarate. (S)-Malate <=> Fumarate + H2O (R01082, EC 4.2.1.2). Catalysed by fumarate hydratase, class I: C4K39_4824; fumarate hydratase, class II: C4K39_0923, C4K39_6262.
6. Fumarate <=> Succinate. Quinone + Succinate <=> Hydroquinone + Fumarate (R02164, EC 1.3.5.1). Catalysed by succinate dehydrogenase flavoprotein subunit: C4K39_1788; succinate dehydrogenase iron-sulfur subunit: C4K39_1789; succinate dehydrogenase cytochrome b subunit: C4K39_1786; succinate dehydrogenase membrane anchor subunit: C4K39_1787.
7. Succinate => Succinyl-CoA. ATP + Succinate + CoA <=> ADP + Orthophosphate + Succinyl-CoA (R00405, EC 6.2.1.5). Catalysed by succinyl-CoA synthetase alpha subunit: C4K39_1794; succinyl-CoA synthetase beta subunit: C4K39_1793.
8. Succinyl-CoA => 2-Oxoglutarate. Reaction R01197. No gene is listed for this step.
9. 2-Oxoglutarate => Isocitrate. Isocitrate + NADP+ <=> 2-Oxoglutarate + CO2 + NADPH + H+ (R00267, EC 1.1.1.42). Catalysed by isocitrate dehydrogenase: C4K39_5842, C4K39_5843.
10. Isocitrate => cis-Aconitate. Isocitrate <=> cis-Aconitate + H2O (R01900, EC 4.2.1.3). Catalysed by aconitate hydratase 2 / 2-methylisocitrate dehydratase: C4K39_2652; aconitate hydratase A / 2-methylisocitrate dehydratase: C4K39_2030.
11. cis-Aconitate => Citrate. Citrate <=> cis-Aconitate + H2O (R01325, EC 4.2.1.3). Catalysed by aconitate hydratase 2 / 2-methylisocitrate dehydratase: C4K39_2652; aconitate hydratase A / 2-methylisocitrate dehydratase: C4K39_2030.
12. Citrate => (3S)-Citryl-CoA. Reaction R01322. No gene is listed for this step.
13. (3S)-Citryl-CoA => Oxaloacetate + Acetyl-CoA. Reaction R00354. No gene is listed for this step.

Further reactions
Acetyl-CoA => Malonyl-CoA. ATP + Acetyl-CoA + HCO3- <=> ADP + Orthophosphate + Malonyl-CoA (R00742, EC 6.4.1.2). Catalysed by acetyl-CoA carboxylase, biotin carboxylase subunit: C4K39_0662, C4K39_3321; acetyl-CoA carboxylase carboxyl transferase subunit alpha: C4K39_1196; acetyl-CoA carboxylase carboxyl transferase subunit beta: C4K39_2118; acetyl-CoA carboxylase biotin carboxyl carrier protein: C4K39_0663, C4K39_3320.
Acetoacetyl-CoA => Acetyl-CoA. 2 Acetyl-CoA <=> CoA + Acetoacetyl-CoA (R00238, EC 2.3.1.9). Catalysed by acetyl-CoA C-acetyltransferase: C4K39_1910, C4K39_2225, C4K39_3006, C4K39_3070, C4K39_5076, C4K39_5605.
10-Formyltetrahydrofolate => 5,10-Methenyltetrahydrofolate. 5,10-Methenyltetrahydrofolate + H2O <=> 10-Formyltetrahydrofolate + H+ (R01655, EC 3.5.4.9). Catalysed by methylenetetrahydrofolate dehydrogenase (NADP+) / methenyltetrahydrofolate cyclohydrolase: C4K39_5933.
5,10-Methenyltetrahydrofolate => 5,10-Methylenetetrahydrofolate. 5,10-Methylenetetrahydrofolate + NADP+ <=> 5,10-Methenyltetrahydrofolate + NADPH (R01220, EC 1.5.1.5). Catalysed by methylenetetrahydrofolate dehydrogenase (NADP+) / methenyltetrahydrofolate cyclohydrolase: C4K39_5933.
5,10-Methylenetetrahydrofolate => 5-Methyltetrahydrofolate. 5-Methyltetrahydrofolate + NAD+ <=> 5,10-Methylenetetrahydrofolate + NADH + H+ (R07168, EC 1.5.1.54). Catalysed by methylenetetrahydrofolate reductase (NADH): C4K39_3867.
Acetyl-CoA <=> Acetyl phosphate. Acetyl-CoA + Orthophosphate <=> CoA + Acetyl phosphate (R00230, EC 2.3.1.8). Catalysed by phosphate acetyltransferase: C4K39_0956.
Acetate => Acetyl-CoA. ATP + Acetate + CoA <=> AMP + Diphosphate + Acetyl-CoA (R00235, EC 6.2.1.1). Catalysed by acetyl-CoA synthetase: C4K39_3351, C4K39_4372, C4K39_5078.
